Ribosome 30S subunit in Salinirubellus salinus ZS-35-S2

Genome GCF_025231485.1 (Euryarchaeota); 15 of 21 orthologous groups present.

- RpsB, Ribosomal protein S2 (COG0052): N0B31_RS06110 (WP_260594968.1, 263 aa)
- RpsC, Ribosomal protein S3 (COG0092): N0B31_RS10395 (WP_260643799.1, 316 aa)
- RpsD, Ribosomal protein S4 or related protein (COG0522): N0B31_RS06160 (WP_260594977.1, 174 aa)
- RpsE, Ribosomal protein S5 (COG0098): N0B31_RS10325 (WP_260643785.1, 209 aa)
- RpsG, Ribosomal protein S7 (COG0049): N0B31_RS19065 (WP_260593198.1, 213 aa)
- RpsH, Ribosomal protein S8 (COG0096): N0B31_RS10350 (WP_260643790.1, 130 aa)
- RpsI, Ribosomal protein S9 (COG0103): N0B31_RS06130 (WP_260594972.1, 132 aa)
- RpsJ, Ribosomal protein S10 (COG0051): N0B31_RS03080 (WP_260594335.1, 107 aa), N0B31_RS13905 (WP_260592226.1, 102 aa)
- RpsK, Ribosomal protein S11 (COG0100): N0B31_RS06155 (WP_260594976.1, 132 aa)
- RpsL, Ribosomal protein S12 (COG0048): N0B31_RS19060 (WP_260593197.1, 142 aa)
- RpsM, Ribosomal protein S13 (COG0099): N0B31_RS06165 (WP_260594978.1, 171 aa)
- RpsN, Ribosomal protein S14 (COG0199): N0B31_RS10355 (WP_260643791.1, 59 aa), N0B31_RS16815 (WP_260592778.1, 61 aa)
- RpsO, Ribosomal protein S15P/S13E (COG0184): N0B31_RS02850 (WP_260594281.1, 155 aa)
- RpsQ, Ribosomal protein S17 (COG0186): N0B31_RS10380 (WP_260643796.1, 111 aa)
- RpsS, Ribosomal protein S19 (COG0185): N0B31_RS10405 (WP_260643801.1, 142 aa)
Not found in this genome: RpsA (COG0539), RpsF (COG0360), RpsP (COG0228), RpsR (COG0238), RpsT (COG0268), RpsU (COG0828)
